# Purine metabolism - Microbacterium lushaniae
KEGG pathway mlz00230
Organism: Microbacterium lushaniae (Prokaryotes > Bacteria > Actinomycetota > Microbacterium)
The steps and any description are KEGG's general ones. This genome's genes are matched to them by orthology.
Class: Metabolism > Nucleotide metabolism

[De novo purine biosynthesis, PRPP + glutamine => IMP (module M00048, complete in this genome)]
(1) 5-Phospho-alpha-D-ribose 1-diphosphate + L-Glutamine => 5-Phosphoribosylamine. 5-Phosphoribosylamine + Diphosphate + L-Glutamate <=> L-Glutamine + 5-Phospho-alpha-D-ribose 1-diphosphate + H2O (R01072, EC 2.4.2.14). Catalysed by amidophosphoribosyltransferase: purF (F6J85_00695).
(2) 5-Phosphoribosylamine => 5'-Phosphoribosylglycinamide. ATP + 5-Phosphoribosylamine + Glycine <=> ADP + Orthophosphate + 5'-Phosphoribosylglycinamide (R04144, EC 6.3.4.13). Catalysed by phosphoribosylamine---glycine ligase: purD (F6J85_00665).
(3) 5'-Phosphoribosylglycinamide => 5'-Phosphoribosyl-N-formylglycinamide. 10-Formyltetrahydrofolate + 5'-Phosphoribosylglycinamide <=> Tetrahydrofolate + 5'-Phosphoribosyl-N-formylglycinamide (R04325, EC 2.1.2.2). Catalysed by phosphoribosylglycinamide formyltransferase 1: F6J85_03875.
(4) 5'-Phosphoribosyl-N-formylglycinamide => 2-(Formamido)-N1-(5'-phosphoribosyl)acetamidine. ATP + 5'-Phosphoribosyl-N-formylglycinamide + L-Glutamine + H2O <=> ADP + Orthophosphate + 2-(Formamido)-N1-(5'-phosphoribosyl)acetamidine + L-Glutamate (R04463, EC 6.3.5.3). Catalysed by phosphoribosylformylglycinamidine synthase subunit PurS: purS (F6J85_00625); phosphoribosylformylglycinamidine synthase subunit PurQ / glutaminase: purQ (F6J85_00620); phosphoribosylformylglycinamidine synthase subunit PurL: purL (F6J85_00410).
(5) 2-(Formamido)-N1-(5'-phosphoribosyl)acetamidine => Aminoimidazole ribotide. ATP + 2-(Formamido)-N1-(5'-phosphoribosyl)acetamidine <=> ADP + Orthophosphate + Aminoimidazole ribotide (R04208, EC 6.3.3.1). Catalysed by phosphoribosylformylglycinamidine cyclo-ligase: F6J85_00690.
(6) Aminoimidazole ribotide => 5-Carboxyamino-1-(5-phospho-D-ribosyl)imidazole. ATP + Aminoimidazole ribotide + HCO3- <=> ADP + Orthophosphate + 5-Carboxyamino-1-(5-phospho-D-ribosyl)imidazole (R07404, EC 6.3.4.18). Catalysed by 5-(carboxyamino)imidazole ribonucleotide synthase: F6J85_04570.
(7) 5-Carboxyamino-1-(5-phospho-D-ribosyl)imidazole <=> 1-(5-Phospho-D-ribosyl)-5-amino-4-imidazolecarboxylate (R07405, EC 5.4.99.18). Catalysed by 5-(carboxyamino)imidazole ribonucleotide mutase: purE (F6J85_04575).
(8) 1-(5-Phospho-D-ribosyl)-5-amino-4-imidazolecarboxylate <=> 1-(5'-Phosphoribosyl)-5-amino-4-(N-succinocarboxamide)-imidazole. ATP + 1-(5-Phospho-D-ribosyl)-5-amino-4-imidazolecarboxylate + L-Aspartate <=> ADP + Orthophosphate + 1-(5'-Phosphoribosyl)-5-amino-4-(N-succinocarboxamide)-imidazole (R04591, EC 6.3.2.6). Catalysed by phosphoribosylaminoimidazole-succinocarboxamide synthase: F6J85_00660.
(9) 1-(5'-Phosphoribosyl)-5-amino-4-(N-succinocarboxamide)-imidazole <=> 1-(5'-Phosphoribosyl)-5-amino-4-imidazolecarboxamide. 1-(5'-Phosphoribosyl)-5-amino-4-(N-succinocarboxamide)-imidazole <=> Fumarate + 1-(5'-Phosphoribosyl)-5-amino-4-imidazolecarboxamide (R04559, EC 4.3.2.2). Catalysed by adenylosuccinate lyase: purB (F6J85_17375).
(10) 1-(5'-Phosphoribosyl)-5-amino-4-imidazolecarboxamide => 1-(5'-Phosphoribosyl)-5-formamido-4-imidazolecarboxamide. 10-Formyltetrahydrofolate + 1-(5'-Phosphoribosyl)-5-amino-4-imidazolecarboxamide <=> Tetrahydrofolate + 1-(5'-Phosphoribosyl)-5-formamido-4-imidazolecarboxamide (R04560, EC 2.1.2.3). Catalysed by phosphoribosylaminoimidazolecarboxamide formyltransferase / IMP cyclohydrolase: purH (F6J85_03880).
(11) 1-(5'-Phosphoribosyl)-5-formamido-4-imidazolecarboxamide <=> IMP. IMP + H2O <=> 1-(5'-Phosphoribosyl)-5-formamido-4-imidazolecarboxamide (R01127, EC 3.5.4.10). Catalysed by phosphoribosylaminoimidazolecarboxamide formyltransferase / IMP cyclohydrolase: purH.

[Guanine ribonucleotide biosynthesis, IMP => GDP,GTP (module M00050, complete in this genome)]
(1) IMP => Xanthosine 5'-phosphate. IMP + NAD+ + H2O <=> Xanthosine 5'-phosphate + NADH + H+ (R01130, EC 1.1.1.205). Catalysed by IMP dehydrogenase: guaB (F6J85_03370), F6J85_03375.
(2) Xanthosine 5'-phosphate => GMP. ATP + Xanthosine 5'-phosphate + Ammonia <=> AMP + Diphosphate + GMP (R01230, EC 6.3.5.2). Catalysed by GMP synthase (glutamine-hydrolysing): F6J85_02135, guaA (F6J85_03390), F6J85_06580. Alternatively: ATP + Xanthosine 5'-phosphate + L-Glutamine + H2O <=> AMP + Diphosphate + GMP + L-Glutamate (R01231, EC 6.3.5.2). Catalysed by GMP synthase (glutamine-hydrolysing): F6J85_02135, guaA, F6J85_06580.
(3) GMP <=> GDP. ATP + GMP <=> ADP + GDP (R00332, EC 2.7.4.8). Catalysed by guanylate kinase: F6J85_08335.
(4) GDP <=> GTP. ATP + GDP <=> ADP + GTP (R00330, EC 2.7.4.6). Catalysed by nucleoside-diphosphate kinase: F6J85_09485.

[Adenine ribonucleotide biosynthesis, IMP => ADP,ATP (module M00049, complete in this genome)]
(1) IMP => N6-(1,2-Dicarboxyethyl)-AMP. GTP + IMP + L-Aspartate <=> GDP + Orthophosphate + N6-(1,2-Dicarboxyethyl)-AMP (R01135, EC 6.3.4.4). Catalysed by adenylosuccinate synthase: F6J85_00350.
(2) N6-(1,2-Dicarboxyethyl)-AMP => AMP. N6-(1,2-Dicarboxyethyl)-AMP <=> Fumarate + AMP (R01083, EC 4.3.2.2). Catalysed by adenylosuccinate lyase: purB.
(3) AMP <=> ADP. ATP + AMP <=> 2 ADP (R00127, EC 2.7.4.3). Catalysed by adenylate kinase: F6J85_02615.
(4) ADP <=> ATP. ATP + NDP <=> ADP + Nucleoside triphosphate (R00331, EC 2.7.4.6). Catalysed by nucleoside-diphosphate kinase: F6J85_09485.

[Deoxyribonucleotide biosynthesis, ADP/GDP/CDP/UDP => dATP/dGTP/dCTP/dUTP (module M00053, complete in this genome)]
(1) ADP => dADP. dADP + Thioredoxin disulfide + H2O <=> Thioredoxin + ADP (R02017, EC 1.17.4.1). Catalysed by ribonucleoside-diphosphate reductase alpha chain: nrdE (F6J85_11870); ribonucleoside-diphosphate reductase beta chain: nrdF (F6J85_11865).
(2) dADP <=> dATP. ATP + dADP <=> ADP + dATP (R01137, EC 2.7.4.6). Catalysed by nucleoside-diphosphate kinase: F6J85_09485.
(3) New starting compound: GDP => dGDP. dGDP + Thioredoxin disulfide + H2O <=> GDP + Thioredoxin (R02019, EC 1.17.4.1). Catalysed by ribonucleoside-diphosphate reductase alpha chain: nrdE; ribonucleoside-diphosphate reductase beta chain: nrdF.
(4) dGDP <=> dGTP. ATP + dGDP <=> ADP + dGTP (R01857, EC 2.7.4.6). Catalysed by nucleoside-diphosphate kinase: F6J85_09485.
(5) New starting compound: CDP => dCDP. dCDP + Thioredoxin disulfide + H2O <=> Thioredoxin + CDP (R02024, EC 1.17.4.1). Catalysed by ribonucleoside-diphosphate reductase alpha chain: nrdE; ribonucleoside-diphosphate reductase beta chain: nrdF.
(6) dCDP => dCTP. ATP + dCDP <=> ADP + dCTP (R02326, EC 2.7.4.6). Catalysed by nucleoside-diphosphate kinase: F6J85_09485.
(7) New starting compound: UDP => dUDP. dUDP + Thioredoxin disulfide + H2O <=> Thioredoxin + UDP (R02018, EC 1.17.4.1). Catalysed by ribonucleoside-diphosphate reductase alpha chain: nrdE; ribonucleoside-diphosphate reductase beta chain: nrdF.
(8) dUDP => dUTP. ATP + dUDP <=> ADP + dUTP (R02331, EC 2.7.4.6). Catalysed by nucleoside-diphosphate kinase: F6J85_09485.

[Purine degradation, xanthine => urea (module M00546, partly present)]
(1) Xanthine => Urate. Reaction R02103 or R02107. No gene is listed for this step.
(2) Urate => 5-Hydroxyisourate. Urate + NADH + H+ + Oxygen <=> 5-Hydroxyisourate + NAD+ + H2O (R09514, EC 1.14.13.113). Catalysed by FAD-dependent urate hydroxylase: hpxO (F6J85_00510).
(3) 5-Hydroxyisourate => 5-Hydroxy-2-oxo-4-ureido-2,5-dihydro-1H-imidazole-5-carboxylate. 5-Hydroxyisourate + H2O <=> 5-Hydroxy-2-oxo-4-ureido-2,5-dihydro-1H-imidazole-5-carboxylate (R06601, EC 3.5.2.17). Catalysed by 5-hydroxyisourate hydrolase: uraH (F6J85_00515).
(4) 5-Hydroxy-2-oxo-4-ureido-2,5-dihydro-1H-imidazole-5-carboxylate => (S)-Allantoin. 5-Hydroxy-2-oxo-4-ureido-2,5-dihydro-1H-imidazole-5-carboxylate <=> (S)-Allantoin + CO2 (R06604, EC 4.1.1.97). Catalysed by 2-oxo-4-hydroxy-4-carboxy-5-ureidoimidazoline decarboxylase: uraD (F6J85_00520).
(5) (S)-Allantoin <=> Allantoate. (S)-Allantoin + H2O <=> Allantoate (R02425, EC 3.5.2.5). Catalysed by allantoinase: allB (F6J85_00525).
(6) Allantoate <=> Urea. Reaction R02422. No gene is listed for this step.

[Adenine ribonucleotide degradation, AMP => Urate (module M00958, partly present)]
(1) AMP => IMP. Reaction R00181. No gene is listed for this step.
(2) IMP => Inosine. IMP + H2O <=> Inosine + Orthophosphate (R01126, EC 3.1.3.5). Catalysed by 5'-nucleotidase: F6J85_15070; 5'-nucleotidase: F6J85_16855.
(3) From the substrate of step 1: AMP => Adenosine. AMP + H2O <=> Adenosine + Orthophosphate (R00183, EC 3.1.3.5). Catalysed by 5'-nucleotidase: F6J85_15070; 5'-nucleotidase: F6J85_16855.
(4) Adenosine => Inosine. Adenosine + H2O <=> Inosine + Ammonia (R01560, EC 3.5.4.4). Catalysed by adenosine deaminase: F6J85_04445.
(5) Inosine <=> Hypoxanthine. Inosine + Orthophosphate <=> Hypoxanthine + alpha-D-Ribose 1-phosphate (R01863, EC 2.4.2.1). Catalysed by purine-nucleoside phosphorylase: F6J85_04505; purine-nucleoside phosphorylase: deoD (F6J85_15035).
(6) Hypoxanthine => Xanthine. Reaction R01768 or R01769. No gene is listed for this step.
(7) Xanthine => Urate. Reaction R02103 or R02107. No gene is listed for this step.

[Guanine ribonucleotide degradation, GMP => Urate (module M00959, partly present)]
(1) GMP => Guanosine. GMP + H2O <=> Guanosine + Orthophosphate (R01227, EC 3.1.3.5). Catalysed by 5'-nucleotidase: F6J85_15070; 5'-nucleotidase: F6J85_16855.
(2) Guanosine <=> Guanine. Guanosine + Orthophosphate <=> Guanine + alpha-D-Ribose 1-phosphate (R02147, EC 2.4.2.1). Catalysed by purine-nucleoside phosphorylase: F6J85_04505; purine-nucleoside phosphorylase: deoD.
(3) Guanine => Xanthine. Reaction R01676. No gene is listed for this step.
(4) Xanthine => Urate. Reaction R02103 or R02107. No gene is listed for this step.

[Further reactions]
  D-Ribose 5-phosphate => 5-Phospho-alpha-D-ribose 1-diphosphate. ATP + D-Ribose 5-phosphate <=> AMP + 5-Phospho-alpha-D-ribose 1-diphosphate (R01049, EC 2.7.6.1). Catalysed by ribose-phosphate pyrophosphokinase: F6J85_11610.
  1-(5'-Phosphoribosyl)-5-amino-4-imidazolecarboxamide <=> 5-Amino-4-imidazolecarboxyamide. 1-(5'-Phosphoribosyl)-5-amino-4-imidazolecarboxamide + Diphosphate <=> 5-Amino-4-imidazolecarboxyamide + 5-Phospho-alpha-D-ribose 1-diphosphate (R04378, EC 2.4.2.7). Catalysed by adenine phosphoribosyltransferase: F6J85_00505.
  Adenine => Hypoxanthine. Adenine + H2O <=> Hypoxanthine + Ammonia (R01244, EC 3.5.4.2). Catalysed by adenine deaminase: F6J85_01335; adenine deaminase: add (F6J85_00580).
  Hypoxanthine => IMP. IMP + Diphosphate <=> Hypoxanthine + 5-Phospho-alpha-D-ribose 1-diphosphate (R01132, EC 2.4.2.8). Catalysed by hypoxanthine phosphoribosyltransferase: hpt (F6J85_01200).
  Adenine <=> Deoxyadenosine. Deoxyadenosine + Orthophosphate <=> Adenine + 2-Deoxy-D-ribose 1-phosphate (R02557, EC 2.4.2.1). Catalysed by purine-nucleoside phosphorylase: F6J85_04505; purine-nucleoside phosphorylase: deoD.
  dAMP <=> dADP. ATP + dAMP <=> ADP + dADP (R01547, EC 2.7.4.3). Catalysed by adenylate kinase: F6J85_02615.
  dAMP <=> Deoxyadenosine. dAMP + H2O <=> Deoxyadenosine + Orthophosphate (R02088, EC 3.1.3.5). Catalysed by 5'-nucleotidase: F6J85_15070; 5'-nucleotidase: F6J85_16855.
  Deoxyadenosine => Deoxyinosine. Deoxyadenosine + H2O <=> Deoxyinosine + Ammonia (R02556, EC 3.5.4.4). Catalysed by adenosine deaminase: F6J85_04445.
  Deoxyinosine <=> Hypoxanthine. Deoxyinosine + Orthophosphate <=> Hypoxanthine + 2-Deoxy-D-ribose 1-phosphate (R02748, EC 2.4.2.1). Catalysed by purine-nucleoside phosphorylase: F6J85_04505; purine-nucleoside phosphorylase: deoD.
  AMP <=> Adenine. AMP + Diphosphate <=> Adenine + 5-Phospho-alpha-D-ribose 1-diphosphate (R00190, EC 2.4.2.7). Catalysed by adenine phosphoribosyltransferase: F6J85_00505.
  Adenosine <=> Adenine. Adenosine + Orthophosphate <=> Adenine + alpha-D-Ribose 1-phosphate (R01561, EC 2.4.2.1). Catalysed by purine-nucleoside phosphorylase: F6J85_04505; purine-nucleoside phosphorylase: deoD.
  Xanthine => Xanthosine 5'-phosphate. Xanthosine 5'-phosphate + Diphosphate <=> Xanthine + 5-Phospho-alpha-D-ribose 1-diphosphate (R02142, EC 2.4.2.8). Catalysed by hypoxanthine phosphoribosyltransferase: hpt.
  Xanthosine 5'-phosphate => Xanthosine. Xanthosine 5'-phosphate + H2O <=> Xanthosine + Orthophosphate (R02719, EC 3.1.3.5). Catalysed by 5'-nucleotidase: F6J85_15070; 5'-nucleotidase: F6J85_16855.
  Xanthosine <=> Xanthine. Xanthosine + Orthophosphate <=> Xanthine + alpha-D-Ribose 1-phosphate (R02297, EC 2.4.2.1). Catalysed by purine-nucleoside phosphorylase: F6J85_04505; purine-nucleoside phosphorylase: deoD.
  Allantoate => (S)-Ureidoglycine. Allantoate + H2O <=> (S)-Ureidoglycine + Ammonia + CO2 (R02423, EC 3.5.3.9). Catalysed by allantoate deiminase: F6J85_00545.
  Urea => HCO3- + Ammonia. Urea + 2 H2O <=> HCO3- + 2 Ammonia (R13420, EC 3.5.1.5). Catalysed by urease subunit gamma: F6J85_14270.
  (S)-Ureidoglycine => Glycine + Oxalureate. (S)-Ureidoglycine + Glyoxylate <=> Glycine + Oxalureate (R10908, EC 2.6.1.112). Catalysed by (S)-ureidoglycine---glyoxylate transaminase: F6J85_00540.
  ADP => P1,P4-Bis(5'-adenosyl)tetraphosphate. ADP + ATP <=> Orthophosphate + P1,P4-Bis(5'-adenosyl)tetraphosphate (R00126, EC 2.7.7.53). Catalysed by ATP adenylyltransferase: F6J85_08570.
  3',5'-Cyclic AMP => AMP. 3',5'-Cyclic AMP + H2O <=> AMP (R00191, EC 3.1.4.53). Catalysed by 3',5'-cyclic-AMP phosphodiesterase: F6J85_05715, F6J85_11680.
  GMP => IMP. IMP + Ammonia + NADP+ <=> GMP + NADPH + H+ (R01134, EC 1.7.1.7). Catalysed by GMP reductase: F6J85_04995.
  Guanine => GMP. GMP + Diphosphate <=> Guanine + 5-Phospho-alpha-D-ribose 1-diphosphate (R01229, EC 2.4.2.8). Catalysed by hypoxanthine phosphoribosyltransferase: hpt.
  dGTP => dGMP. dGTP + H2O <=> dGMP + Diphosphate (R01855, EC 3.6.1.-). Catalysed by XTP/dITP diphosphohydrolase: rdgB (F6J85_10710).
  dGMP <=> Deoxyguanosine. dGMP + H2O <=> Deoxyguanosine + Orthophosphate (R01968, EC 3.1.3.5). Catalysed by 5'-nucleotidase: F6J85_15070; 5'-nucleotidase: F6J85_16855.
  dGMP <=> dGDP. ATP + dGMP <=> ADP + dGDP (R02090, EC 2.7.4.8). Catalysed by guanylate kinase: F6J85_08335.
  N6-Succino-2-amino-2'-deoxyadenylate => dZMP. N6-Succino-2-amino-2'-deoxyadenylate <=> dZMP + Fumarate (R12851, EC 4.3.2.2). Catalysed by adenylosuccinate lyase: purB.
  dZMP => dZDP. dZMP + ATP <=> dZDP + ADP (R12852, EC 2.7.4.8). Catalysed by guanylate kinase: F6J85_08335.
  dZDP => dZTP. dZDP + ATP <=> dZTP + ADP (R12853, EC 2.7.4.6). Catalysed by nucleoside-diphosphate kinase: F6J85_09485.
  Deoxyguanosine <=> Guanine. Deoxyguanosine + Orthophosphate <=> Guanine + 2-Deoxy-D-ribose 1-phosphate (R01969, EC 2.4.2.1). Catalysed by purine-nucleoside phosphorylase: F6J85_04505; purine-nucleoside phosphorylase: deoD.
  dGTP => Deoxyguanosine. dGTP + H2O <=> Deoxyguanosine + Triphosphate (R01856, EC 3.1.5.1). Catalysed by dGTPase: dgt (F6J85_08990), F6J85_09115.
  GTP => Guanosine 3'-diphosphate 5'-triphosphate. ATP + GTP <=> AMP + Guanosine 3'-diphosphate 5'-triphosphate (R00429, EC 2.7.6.5). Catalysed by GTP diphosphokinase / guanosine-3',5'-bis(diphosphate) 3'-diphosphatase: F6J85_08485; GTP pyrophosphokinase: F6J85_02085.
  Guanosine 3',5'-bis(diphosphate) <=> GDP. Guanosine 3',5'-bis(diphosphate) + H2O <=> GDP + Diphosphate (R00336, EC 3.1.7.2). Catalysed by GTP diphosphokinase / guanosine-3',5'-bis(diphosphate) 3'-diphosphatase: F6J85_08485.
  IDP <=> ITP. ATP + IDP <=> ADP + ITP (R00722, EC 2.7.4.6). Catalysed by nucleoside-diphosphate kinase: F6J85_09485.
  ITP => IMP. ITP + H2O <=> IMP + Diphosphate (R00720, EC 3.6.1.66). Catalysed by XTP/dITP diphosphohydrolase: rdgB.
  alpha-D-Ribose 1-phosphate <=> D-Ribose 5-phosphate (R01057, EC 5.4.2.2). Catalysed by phosphoglucomutase: F6J85_15445.
  XTP => Xanthosine 5'-phosphate. XTP + H2O <=> Xanthosine 5'-phosphate + Diphosphate (R02720, EC 3.6.1.66). Catalysed by XTP/dITP diphosphohydrolase: rdgB.
  dIDP <=> dITP. ATP + dIDP <=> ADP + dITP (R03530, EC 2.7.4.6). Catalysed by nucleoside-diphosphate kinase: F6J85_09485.
  dITP => 2'-Deoxyinosine 5'-phosphate. dITP + H2O <=> 2'-Deoxyinosine 5'-phosphate + Diphosphate (R03531, EC 3.6.1.66). Catalysed by XTP/dITP diphosphohydrolase: rdgB.
  Adenylyl sulfate => P1,P4-Bis(5'-adenosyl)tetraphosphate. Adenylyl sulfate + ATP <=> Sulfate + P1,P4-Bis(5'-adenosyl)tetraphosphate (R01618, EC 2.7.7.53). Catalysed by ATP adenylyltransferase: F6J85_08570.

[Modules complete in this genome]
  De novo purine biosynthesis, PRPP + glutamine => IMP (M00048)
  Adenine ribonucleotide biosynthesis, IMP => ADP,ATP (M00049)
  Guanine ribonucleotide biosynthesis, IMP => GDP,GTP (M00050)
  Deoxyribonucleotide biosynthesis, ADP/GDP/CDP/UDP => dATP/dGTP/dCTP/dUTP (M00053)
  PRPP biosynthesis, ribose-5P => PRPP (M00005)
